Morphine addiction - Odobenus rosmarus divergens (Pacific walrus)
KEGG pathway oro05032
Organism: Odobenus rosmarus divergens (Pacific walrus) (Eukaryotes > Animals > Mammals > Carnivora)
Genes are placed on KEGG's reference pathway by orthology. The organism may not use every step.
Class: Human Diseases > Substance dependence

Morphine is an alkaloid from the plant extracts of opium poppy. Although morphine is highly effective for the treatment of pain, it is also known to be intensely addictive. We now know that the most important brain-reward circuit involves dopamine (DA) -containing neurons in the ventral tegmental area (VTA) of the midbrain and their target areas in the limbic forebrain, in particular, the nucleus accumbens (NAc) and frontal regions of cerebral cortex. Morphine can cause indirect excitation of VTA dopamine neurons by reducing inhibitory synaptic transmission mediated by GABAergic neurons. The chronic use of morphine is characterized by adaptive changes in neurons and neuronal communication; such adaptations (e.g., 'superactivation' of adenylyl cyclase) must underlie altered behaviour associated with morphine dependence and withdrawal syndrome, as well as drug-induced craving and relapse to drug use.

[Interactions and regulation (reference wiring, genes placed by orthology)]
4-Aminobutanoate activates GABRA1 group (GABRA1, GABRA6, GABRA4, GABRA2, GABRA3, GABRA5, GABRB3, GABRB2, GABRB1, GABRG2, GABRG3, GABRG1, GABRD, GABRE, GABRQ, GABRP, GABRR3, GABRR1, GABRR2) and GABBR1/GABBR2.
GABBR1/GABBR2 activates GNAI1 group (GNAI1, GNAI3, GNAI2, GNAO1, GNB1, GNB2, GNB3, GNB4, GNB5, GNG2, GNG3, GNG4, GNG5, GNG7, GNG8, GNG10, GNG11, GNG12, GNG13, GNGT1, GNGT2, 101379027 [GNG12], 101368814 [GNG12]).
GNAI1 group activates KCNJ6.
Morphine sulfate (USP)/Morphine hydrochloride hydrate (JP19)/Morphine (BAN) activates OPRM1.
OPRM1 activates GNAI1 group.
GNAI1 group activates KCNJ3 group (KCNJ3, KCNJ6, KCNJ9, KCNJ5).
GNAI1 group inhibits ADCY1 group (ADCY1, ADCY2, ADCY3, ADCY4, ADCY5, ADCY6, ADCY7, ADCY8, ADCY9) and CACNA1A/105758129 [CACNA1B].
ADCY1 group activates 3',5'-Cyclic AMP.
3',5'-Cyclic AMP activates PRKACB/PRKACA.
GRK2 group (GRK2, GRK3, GRK5, GRK4, GRK6) activates OPRM1 by phosphorylation.
OPRM1 activates GNAS/105757053 [GNAS].
GNAI1 group activates ADCY1 group.
PRKACB/PRKACA activates GNAI1 group by phosphorylation.
GNAS/105757053 [GNAS] activates ADCY1 group.
Dopamine activates DRD1.
DRD1 activates GNAS/105757053 [GNAS].
ARRB1/ARRB2 binds OPRM1.
PRKCA/PRKCB/PRKCG activates ADCY1 group.
PRKCA/PRKCB/PRKCG activates GNAI1 group by phosphorylation.
Adenosine activates ADORA1.

[Genes]
OPRM1 (101380732): mu-type opioid receptor isoform X2 [K04215]
DRD1 (101368015): D(1A) dopamine receptor [K04144]
ADCY1 (101379158): adenylate cyclase type 1 [K08041; EC 4.6.1.1]
ADCY2 (101365382): adenylate cyclase type 2 [K08042; EC 4.6.1.1]
ADCY3 (101368682): adenylate cyclase type 3 [K08043; EC 4.6.1.1]
ADCY4 (101374313): adenylate cyclase type 4 [K08044; EC 4.6.1.1]
ADCY5 (101380824): adenylate cyclase type 5 [K08045; EC 4.6.1.1]
ADCY6 (101373816): adenylate cyclase type 6 isoform X1 [K08046; EC 4.6.1.1]
ADCY7 (101377421): adenylate cyclase type 7 [K08047; EC 4.6.1.1]
ADCY8 (101370350): adenylate cyclase type 8 isoform X1 [K08048; EC 4.6.1.1]
ADCY9 (101364108): adenylate cyclase type 9 [K08049; EC 4.6.1.1]
SLC32A1 (101368793): vesicular inhibitory amino acid transporter [K15015]
KCNJ3 (101383826): G protein-activated inward rectifier potassium channel 1 isoform X1 [K04997]
KCNJ6 (101366647): G protein-activated inward rectifier potassium channel 2 [K05000]
KCNJ9 (101378770): G protein-activated inward rectifier potassium channel 3 [K05002]
KCNJ5 (101370849): G protein-activated inward rectifier potassium channel 4 [K04999]
CACNA1A (101378448): voltage-dependent P/Q-type calcium channel subunit alpha-1A isoform X1 [K04344]
105758129: voltage-dependent N-type calcium channel subunit alpha-1B-like [K04849]
GABRA1 (101367195): gamma-aminobutyric acid receptor subunit alpha-1 [K05175]
GABRA6 (101367694): gamma-aminobutyric acid receptor subunit alpha-6 [K05175]
GABRA4 (101383169): gamma-aminobutyric acid receptor subunit alpha-4 isoform X1 [K05175]
GABRA2 (101384124): gamma-aminobutyric acid receptor subunit alpha-2 [K05175]
GABRA3 (101384663): gamma-aminobutyric acid receptor subunit alpha-3 [K05175]
GABRA5 (101374508): gamma-aminobutyric acid receptor subunit alpha-5 isoform X2 [K05175]
GABRB3 (101375620): gamma-aminobutyric acid receptor subunit beta-3 [K05181]
GABRB2 (101367987): gamma-aminobutyric acid receptor subunit beta-2 isoform X1 [K05181]
GABRB1 (101382692): gamma-aminobutyric acid receptor subunit beta-1 isoform X2 [K05181]
GABRG2 (101366419): gamma-aminobutyric acid receptor subunit gamma-2 isoform X1 [K05186]
GABRG3 (101374799): gamma-aminobutyric acid receptor subunit gamma-3 [K05186]
GABRG1 (101384321): gamma-aminobutyric acid receptor subunit gamma-1 [K05186]
GABRD (101381192): gamma-aminobutyric acid receptor subunit delta [K05184]
GABRE (101373634): gamma-aminobutyric acid receptor subunit epsilon [K05185]
GABRQ (101376482): gamma-aminobutyric acid receptor subunit theta [K05192]
GABRP (101381014): gamma-aminobutyric acid receptor subunit pi isoform X1 [K05189]
GABRR3 (101362961): gamma-aminobutyric acid receptor subunit rho-3 [K05190]
GABRR1 (101371998): gamma-aminobutyric acid receptor subunit rho-1 isoform X1 [K05190]
GABRR2 (101372494): gamma-aminobutyric acid receptor subunit rho-2 [K05190]
GABBR1 (101374451): gamma-aminobutyric acid type B receptor subunit 1 isoform X1 [K04615]
GABBR2 (101378598): gamma-aminobutyric acid type B receptor subunit 2 [K04615]
GNAI1 (101376186): guanine nucleotide-binding protein G(i) subunit alpha-1 isoform X1 [K04630]
GNAI3 (101367568): guanine nucleotide-binding protein G(k) subunit alpha [K04630]
GNAI2 (101367936): guanine nucleotide-binding protein G(i) subunit alpha-2 isoform X1 [K04630]
GNAO1 (101376297): guanine nucleotide-binding protein G(o) subunit alpha isoform X1 [K04534]
GNB1 (101381482): guanine nucleotide-binding protein G(I)/G(S)/G(T) subunit beta-1 isoform X1 [K04536]
GNB2 (101378633): guanine nucleotide-binding protein G(I)/G(S)/G(T) subunit beta-2 isoform X1 [K04537]
GNB3 (101371845): guanine nucleotide-binding protein G(I)/G(S)/G(T) subunit beta-3 [K07825]
GNB4 (101369300): guanine nucleotide-binding protein subunit beta-4 [K04538]
GNB5 (101362117): guanine nucleotide-binding protein subunit beta-5 isoform X1 [K04539]
GNG2 (101366315): guanine nucleotide-binding protein G(I)/G(S)/G(O) subunit gamma-2 [K07826]
GNG3 (101376879): guanine nucleotide-binding protein G(I)/G(S)/G(O) subunit gamma-3 [K04540]
GNG4 (101369684): guanine nucleotide-binding protein G(I)/G(S)/G(O) subunit gamma-4 [K04541]
GNG5 (101365462): guanine nucleotide-binding protein G(I)/G(S)/G(O) subunit gamma-5 [K04542]
GNG7 (101363588): guanine nucleotide-binding protein G(I)/G(S)/G(O) subunit gamma-7 [K04543]
GNG8 (101371482): guanine nucleotide-binding protein G(I)/G(S)/G(O) subunit gamma-8 [K04544]
GNG10 (101370001): guanine nucleotide-binding protein G(I)/G(S)/G(O) subunit gamma-10 [K04545]
GNG11 (101375712): guanine nucleotide-binding protein G(I)/G(S)/G(O) subunit gamma-11 [K04546]
101379027: guanine nucleotide-binding protein G(I)\/G(S)\/G(O) subunit gamma-12 [K04347]
GNG12 (101374080): guanine nucleotide-binding protein G(I)/G(S)/G(O) subunit gamma-12 [K04347]
101368814: guanine nucleotide-binding protein G(I)\/G(S)\/G(O) subunit gamma-7-like [K04347]
GNG13 (101382152): guanine nucleotide-binding protein G(I)/G(S)/G(O) subunit gamma-13 [K04547]
GNGT1 (101375999): guanine nucleotide-binding protein G(T) subunit gamma-T1 isoform X1 [K04548]
GNGT2 (101386155): guanine nucleotide-binding protein G(I)/G(S)/G(O) subunit gamma-T2 [K04549]
GNAS (101364060): guanine nucleotide-binding protein G(s) subunit alpha isoforms XLas isoform X1 [K04632]
105757053: neuroendocrine secretory protein 55 [K04632]
GRK2 (101384757): beta-adrenergic receptor kinase 1 [K00910; EC 2.7.11.15]
GRK3 (101385645): beta-adrenergic receptor kinase 2 [K00910; EC 2.7.11.15]
GRK5 (101385208): G protein-coupled receptor kinase 5 [K08291; EC 2.7.11.16]
GRK4 (101366445): G protein-coupled receptor kinase 4 [K08291; EC 2.7.11.16]
GRK6 (101377206): G protein-coupled receptor kinase 6 isoform X1 [K08291; EC 2.7.11.16]
ARRB1 (101382651): beta-arrestin-1 isoform X1 [K04439]
ARRB2 (101380767): beta-arrestin-2 isoform X1 [K04439]
PRKCA (101386060): protein kinase C alpha type [K02677; EC 2.7.11.13]
PRKCB (101380879): protein kinase C beta type isoform X1 [K19662; EC 2.7.11.13]
PRKCG (101363254): protein kinase C gamma type isoform X1 [K19663; EC 2.7.11.13]
PRKACB (101367408): cAMP-dependent protein kinase catalytic subunit beta [K04345; EC 2.7.11.11]
PRKACA (101383001): cAMP-dependent protein kinase catalytic subunit alpha isoform X1 [K04345; EC 2.7.11.11]
PDE1A (101365244): calcium/calmodulin-dependent 3',5'-cyclic nucleotide phosphodiesterase 1A isoform X1 [K13755; EC 3.1.4.17]
PDE1B (101380225): calcium/calmodulin-dependent 3',5'-cyclic nucleotide phosphodiesterase 1B [K13755; EC 3.1.4.17]
PDE1C (101363002): calcium/calmodulin-dependent 3',5'-cyclic nucleotide phosphodiesterase 1C isoform X1 [K13755; EC 3.1.4.17]
PDE2A (101368284): cGMP-dependent 3',5'-cyclic phosphodiesterase isoform X1 [K18283; EC 3.1.4.17]
105757534: LOW QUALITY PROTEIN: cGMP-inhibited 3',5'-cyclic phosphodiesterase A-like [K19021; EC 3.1.4.17]
PDE3A (101384884): cGMP-inhibited 3',5'-cyclic phosphodiesterase A [K19021; EC 3.1.4.17]
PDE3B (101371957): cGMP-inhibited 3',5'-cyclic phosphodiesterase B [K13296; EC 3.1.4.17]
PDE4D (101383319): cAMP-specific 3',5'-cyclic phosphodiesterase 4D isoform X1 [K13293; EC 3.1.4.53]
PDE4C (101372982): cAMP-specific 3',5'-cyclic phosphodiesterase 4C isoform X1 [K13293; EC 3.1.4.53]
PDE4B (101367993): cAMP-specific 3',5'-cyclic phosphodiesterase 4B isoform X1 [K13293; EC 3.1.4.53]
PDE4A (101367053): cAMP-specific 3',5'-cyclic phosphodiesterase 4A isoform X1 [K13293; EC 3.1.4.53]
PDE7A (101367755): high affinity cAMP-specific 3',5'-cyclic phosphodiesterase 7A isoform X1 [K18436; EC 3.1.4.53]
PDE7B (101382648): cAMP-specific 3',5'-cyclic phosphodiesterase 7B [K18436; EC 3.1.4.53]
PDE8A (101367637): high affinity cAMP-specific and IBMX-insensitive 3',5'-cyclic phosphodiesterase 8A isoform X1 [K18437; EC 3.1.4.53]
PDE8B (101377436): high affinity cAMP-specific and IBMX-insensitive 3',5'-cyclic phosphodiesterase 8B isoform X1 [K18437; EC 3.1.4.53]
PDE10A (101372969): cAMP and cAMP-inhibited cGMP 3',5'-cyclic phosphodiesterase 10A [K18438; EC 3.1.4.17, 3.1.4.35]
PDE11A (101386595): dual 3',5'-cyclic-AMP and -GMP phosphodiesterase 11A [K13298; EC 3.1.4.17, 3.1.4.35]
ADORA1 (101374348): adenosine receptor A1 [K04265]

[Compounds on the reference map, across all species]
AMP; Calcium cation; Adenosine; Potassium cation; 4-Aminobutanoate; 3',5'-Cyclic AMP; Cl-; Dopamine

[Related pathways]
GABAergic synapse; Dopaminergic synapse
